A KEGG organism pathway
Organism: Bombus pascuorum (common carder bee) (Eukaryotes > Animals > Insects > Hymenoptera)
The steps and any description are KEGG's general ones. This genome's genes are matched to them by orthology.

Reaction sequence 1 (genes listed for only part of it)
1. 5-Phospho-alpha-D-ribose 1-diphosphate + L-Glutamine => 5-Phosphoribosylamine. 5-Phosphoribosylamine + Diphosphate + L-Glutamate <=> L-Glutamine + 5-Phospho-alpha-D-ribose 1-diphosphate + H2O (R01072, EC 2.4.2.14). Catalysed by amidophosphoribosyltransferase: 132905398.
2. 5-Phosphoribosylamine => 5'-Phosphoribosylglycinamide. ATP + 5-Phosphoribosylamine + Glycine <=> ADP + Orthophosphate + 5'-Phosphoribosylglycinamide (R04144, EC 6.3.4.13). Catalysed by phosphoribosylamine--glycine ligase / phosphoribosylglycinamide formyltransferase / phosphoribosylformylglycinamidine cyclo-ligase: Gart (132905112).
3. 5'-Phosphoribosylglycinamide => 5'-Phosphoribosyl-N-formylglycinamide. 10-Formyltetrahydrofolate + 5'-Phosphoribosylglycinamide <=> Tetrahydrofolate + 5'-Phosphoribosyl-N-formylglycinamide (R04325, EC 2.1.2.2). Catalysed by phosphoribosylamine--glycine ligase / phosphoribosylglycinamide formyltransferase / phosphoribosylformylglycinamidine cyclo-ligase: Gart.
4. 5'-Phosphoribosyl-N-formylglycinamide => 2-(Formamido)-N1-(5'-phosphoribosyl)acetamidine. ATP + 5'-Phosphoribosyl-N-formylglycinamide + L-Glutamine + H2O <=> ADP + Orthophosphate + 2-(Formamido)-N1-(5'-phosphoribosyl)acetamidine + L-Glutamate (R04463, EC 6.3.5.3). Catalysed by phosphoribosylformylglycinamidine synthase: Pfas (132912686).
5. 2-(Formamido)-N1-(5'-phosphoribosyl)acetamidine => Aminoimidazole ribotide. ATP + 2-(Formamido)-N1-(5'-phosphoribosyl)acetamidine <=> ADP + Orthophosphate + Aminoimidazole ribotide (R04208, EC 6.3.3.1). Catalysed by phosphoribosylamine--glycine ligase / phosphoribosylglycinamide formyltransferase / phosphoribosylformylglycinamidine cyclo-ligase: Gart.
6. Aminoimidazole ribotide => 5-Carboxyamino-1-(5-phospho-D-ribosyl)imidazole. Reaction R07404. No gene is listed for this step.
7. 5-Carboxyamino-1-(5-phospho-D-ribosyl)imidazole <=> 1-(5-Phospho-D-ribosyl)-5-amino-4-imidazolecarboxylate. Reaction R07405. No gene is listed for this step.
Alternative to steps 6-7: Aminoimidazole ribotide <=> 1-(5-Phospho-D-ribosyl)-5-amino-4-imidazolecarboxylate. 1-(5-Phospho-D-ribosyl)-5-amino-4-imidazolecarboxylate <=> Aminoimidazole ribotide + CO2 (R04209, EC 4.1.1.21). Catalysed by phosphoribosylaminoimidazole carboxylase / phosphoribosylaminoimidazole-succinocarboxamide synthase: Paics (132905409).
8. 1-(5-Phospho-D-ribosyl)-5-amino-4-imidazolecarboxylate <=> 1-(5'-Phosphoribosyl)-5-amino-4-(N-succinocarboxamide)-imidazole. ATP + 1-(5-Phospho-D-ribosyl)-5-amino-4-imidazolecarboxylate + L-Aspartate <=> ADP + Orthophosphate + 1-(5'-Phosphoribosyl)-5-amino-4-(N-succinocarboxamide)-imidazole (R04591, EC 6.3.2.6). Catalysed by phosphoribosylaminoimidazole carboxylase / phosphoribosylaminoimidazole-succinocarboxamide synthase: Paics.
9. 1-(5'-Phosphoribosyl)-5-amino-4-(N-succinocarboxamide)-imidazole <=> 1-(5'-Phosphoribosyl)-5-amino-4-imidazolecarboxamide. 1-(5'-Phosphoribosyl)-5-amino-4-(N-succinocarboxamide)-imidazole <=> Fumarate + 1-(5'-Phosphoribosyl)-5-amino-4-imidazolecarboxamide (R04559, EC 4.3.2.2). Catalysed by adenylosuccinate lyase: Adsl (132913363).
10. 1-(5'-Phosphoribosyl)-5-amino-4-imidazolecarboxamide => 1-(5'-Phosphoribosyl)-5-formamido-4-imidazolecarboxamide. 10-Formyltetrahydrofolate + 1-(5'-Phosphoribosyl)-5-amino-4-imidazolecarboxamide <=> Tetrahydrofolate + 1-(5'-Phosphoribosyl)-5-formamido-4-imidazolecarboxamide (R04560, EC 2.1.2.3). Catalysed by phosphoribosylaminoimidazolecarboxamide formyltransferase / IMP cyclohydrolase: 132906578.
11. 1-(5'-Phosphoribosyl)-5-formamido-4-imidazolecarboxamide <=> IMP. IMP + H2O <=> 1-(5'-Phosphoribosyl)-5-formamido-4-imidazolecarboxamide (R01127, EC 3.5.4.10). Catalysed by phosphoribosylaminoimidazolecarboxamide formyltransferase / IMP cyclohydrolase: 132906578.

Reaction sequence 2
1. AMP => IMP. AMP + H2O <=> IMP + Ammonia (R00181, EC 3.5.4.6). Catalysed by AMP deaminase: AMPdeam (132915142).
2. IMP => Inosine. IMP + H2O <=> Inosine + Orthophosphate (R01126, EC 3.1.3.5). Catalysed by 5'-nucleotidase: Nt5b (132911643); 5'-nucleotidase: 132913350.
3. From the substrate of step 1: AMP => Adenosine. AMP + H2O <=> Adenosine + Orthophosphate (R00183, EC 3.1.3.5). Catalysed by 5'-nucleotidase: Nt5b; 5'-nucleotidase: 132913350.
4. Adenosine => Inosine. Adenosine + H2O <=> Inosine + Ammonia (R01560, EC 3.5.4.4). Catalysed by adenosine deaminase CECR1: 132911326.
5. Inosine <=> Hypoxanthine. Inosine + Orthophosphate <=> Hypoxanthine + alpha-D-Ribose 1-phosphate (R01863, EC 2.4.2.1). Catalysed by purine-nucleoside phosphorylase: 132908525.
6. Hypoxanthine => Xanthine. Hypoxanthine + NAD+ + H2O <=> Xanthine + NADH + H+ (R01768, EC 1.17.1.4). Catalysed by xanthine dehydrogenase/oxidase: ry (132906316), 132914842. Alternatively: Hypoxanthine + Oxygen + H2O <=> Xanthine + Hydrogen peroxide (R01769, EC 1.17.3.2). Catalysed by xanthine dehydrogenase/oxidase: ry, 132914842.
7. Xanthine => Urate. Xanthine + NAD+ + H2O <=> Urate + NADH + H+ (R02103, EC 1.17.1.4). Catalysed by xanthine dehydrogenase/oxidase: ry, 132914842. Alternatively: Xanthine + H2O + Oxygen <=> Urate + Hydrogen peroxide (R02107, EC 1.17.3.2). Catalysed by xanthine dehydrogenase/oxidase: ry, 132914842.

Reaction sequence 3
1. IMP => N6-(1,2-Dicarboxyethyl)-AMP. GTP + IMP + L-Aspartate <=> GDP + Orthophosphate + N6-(1,2-Dicarboxyethyl)-AMP (R01135, EC 6.3.4.4). Catalysed by adenylosuccinate synthase: Adss (132913447).
2. N6-(1,2-Dicarboxyethyl)-AMP => AMP. N6-(1,2-Dicarboxyethyl)-AMP <=> Fumarate + AMP (R01083, EC 4.3.2.2). Catalysed by adenylosuccinate lyase: Adsl.
3. AMP <=> ADP. ATP + AMP <=> 2 ADP (R00127, EC 2.7.4.3). Catalysed by adenylate kinase: 132905057, Ak2 (132906364), Ak1 (132916714); adenylate kinase: Ak6 (132910288). Alternatively: Nucleoside triphosphate + AMP <=> NDP + ADP (R00333, EC 2.7.4.10). Catalysed by nucleoside-triphosphate--adenylate kinase: Ak3 (132907022).
4. ADP <=> ATP. ATP + NDP <=> ADP + Nucleoside triphosphate (R00331, EC 2.7.4.6). Catalysed by nucleoside-diphosphate kinase: 132904850, nmdyn-D7 (132909397), awd (132916717).

Reaction sequence 4
1. IMP => Xanthosine 5'-phosphate. IMP + NAD+ + H2O <=> Xanthosine 5'-phosphate + NADH + H+ (R01130, EC 1.1.1.205). Catalysed by IMP dehydrogenase: 132910977, ras (132913038).
2. Xanthosine 5'-phosphate => GMP. ATP + Xanthosine 5'-phosphate + Ammonia <=> AMP + Diphosphate + GMP (R01230, EC 6.3.5.2). Catalysed by GMP synthase (glutamine-hydrolysing): bur (132911228). Alternatively: ATP + Xanthosine 5'-phosphate + L-Glutamine + H2O <=> AMP + Diphosphate + GMP + L-Glutamate (R01231, EC 6.3.5.2). Catalysed by GMP synthase (glutamine-hydrolysing): bur.
3. GMP <=> GDP. ATP + GMP <=> ADP + GDP (R00332, EC 2.7.4.8). Catalysed by guanylate kinase: 132913063.
4. GDP <=> GTP. ATP + GDP <=> ADP + GTP (R00330, EC 2.7.4.6). Catalysed by nucleoside-diphosphate kinase: 132904850, nmdyn-D7, awd.

Reaction sequence 5
1. GMP => Guanosine. GMP + H2O <=> Guanosine + Orthophosphate (R01227, EC 3.1.3.5). Catalysed by 5'-nucleotidase: Nt5b; 5'-nucleotidase: 132913350.
2. Guanosine <=> Guanine. Guanosine + Orthophosphate <=> Guanine + alpha-D-Ribose 1-phosphate (R02147, EC 2.4.2.1). Catalysed by purine-nucleoside phosphorylase: 132908525.
3. Guanine => Xanthine. Guanine + H2O <=> Xanthine + Ammonia (R01676, EC 3.5.4.3). Catalysed by guanine deaminase: DhpD (132907797).
4. Xanthine => Urate. Reaction R02103 (ry, 132914842), as in step 7 of reaction sequence 2. Alternatively: Reaction R02107 (ry, 132914842), as in step 7 of reaction sequence 2.

Reaction sequence 6
1. ADP => dADP. dADP + Thioredoxin disulfide + H2O <=> Thioredoxin + ADP (R02017, EC 1.17.4.1). Catalysed by ribonucleoside-diphosphate reductase subunit M1: RnrL (132908052); ribonucleoside-diphosphate reductase subunit M2: RnrS (132912175).
2. dADP <=> dATP. ATP + dADP <=> ADP + dATP (R01137, EC 2.7.4.6). Catalysed by nucleoside-diphosphate kinase: 132904850, nmdyn-D7, awd.
3. New starting compound: GDP => dGDP. dGDP + Thioredoxin disulfide + H2O <=> GDP + Thioredoxin (R02019, EC 1.17.4.1). Catalysed by ribonucleoside-diphosphate reductase subunit M1: RnrL; ribonucleoside-diphosphate reductase subunit M2: RnrS.
4. dGDP <=> dGTP. ATP + dGDP <=> ADP + dGTP (R01857, EC 2.7.4.6). Catalysed by nucleoside-diphosphate kinase: 132904850, nmdyn-D7, awd.
5. New starting compound: CDP => dCDP. dCDP + Thioredoxin disulfide + H2O <=> Thioredoxin + CDP (R02024, EC 1.17.4.1). Catalysed by ribonucleoside-diphosphate reductase subunit M1: RnrL; ribonucleoside-diphosphate reductase subunit M2: RnrS.
6. dCDP => dCTP. ATP + dCDP <=> ADP + dCTP (R02326, EC 2.7.4.6). Catalysed by nucleoside-diphosphate kinase: 132904850, nmdyn-D7, awd.
7. New starting compound: UDP => dUDP. dUDP + Thioredoxin disulfide + H2O <=> Thioredoxin + UDP (R02018, EC 1.17.4.1). Catalysed by ribonucleoside-diphosphate reductase subunit M1: RnrL; ribonucleoside-diphosphate reductase subunit M2: RnrS.
8. dUDP => dUTP. ATP + dUDP <=> ADP + dUTP (R02331, EC 2.7.4.6). Catalysed by nucleoside-diphosphate kinase: 132904850, nmdyn-D7, awd.

Further reactions
D-Ribose 5-phosphate => 5-Phospho-alpha-D-ribose 1-diphosphate. ATP + D-Ribose 5-phosphate <=> AMP + 5-Phospho-alpha-D-ribose 1-diphosphate (R01049, EC 2.7.6.1). Catalysed by ribose-phosphate pyrophosphokinase: Prps (132916549).
1-(5'-Phosphoribosyl)-5-amino-4-imidazolecarboxamide <=> 5-Amino-4-imidazolecarboxyamide. 1-(5'-Phosphoribosyl)-5-amino-4-imidazolecarboxamide + Diphosphate <=> 5-Amino-4-imidazolecarboxyamide + 5-Phospho-alpha-D-ribose 1-diphosphate (R04378, EC 2.4.2.7). Catalysed by adenine phosphoribosyltransferase: Aprt (132913666).
Adenine <=> Deoxyadenosine. Deoxyadenosine + Orthophosphate <=> Adenine + 2-Deoxy-D-ribose 1-phosphate (R02557, EC 2.4.2.1). Catalysed by purine-nucleoside phosphorylase: 132908525.
Deoxyadenosine => dAMP. ATP + Deoxyadenosine <=> ADP + dAMP (R02089, EC 2.7.1.145). Catalysed by deoxynucleoside kinase: dnk (132912725).
dAMP <=> dADP. ATP + dAMP <=> ADP + dADP (R01547, EC 2.7.4.3). Catalysed by adenylate kinase: 132905057, Ak2, Ak1; adenylate kinase: Ak6.
dAMP <=> Deoxyadenosine. dAMP + H2O <=> Deoxyadenosine + Orthophosphate (R02088, EC 3.1.3.5, 3.1.3.89). Catalysed by 5'-nucleotidase: Nt5b; 5'-deoxynucleotidase: 132906003; 5'-nucleotidase: 132913350.
Deoxyadenosine => Deoxyinosine. Deoxyadenosine + H2O <=> Deoxyinosine + Ammonia (R02556, EC 3.5.4.4). Catalysed by adenosine deaminase CECR1: 132911326.
Deoxyinosine <=> Hypoxanthine. Deoxyinosine + Orthophosphate <=> Hypoxanthine + 2-Deoxy-D-ribose 1-phosphate (R02748, EC 2.4.2.1). Catalysed by purine-nucleoside phosphorylase: 132908525.
Adenine => 8-Hydroxyadenine. Adenine + NAD+ + H2O <=> 8-Hydroxyadenine + NADH + H+ (R12987, EC 1.17.1.4). Catalysed by xanthine dehydrogenase/oxidase: ry, 132914842.
8-Hydroxyadenine => 2,8-Dihydroxyadenine. 8-Hydroxyadenine + NAD+ + H2O <=> 2,8-Dihydroxyadenine + NADH + H+ (R12988, EC 1.17.1.4). Catalysed by xanthine dehydrogenase/oxidase: ry, 132914842.
8-Hydroxyadenine => 2,8-Dihydroxyadenine. 8-Hydroxyadenine + H2O + Oxygen <=> 2,8-Dihydroxyadenine + Hydrogen peroxide (R12990, EC 1.17.3.2). Catalysed by xanthine dehydrogenase/oxidase: ry, 132914842.
Adenine => 8-Hydroxyadenine. Adenine + H2O + Oxygen <=> 8-Hydroxyadenine + Hydrogen peroxide (R12989, EC 1.17.3.2). Catalysed by xanthine dehydrogenase/oxidase: ry, 132914842.
AMP <=> Adenine. AMP + Diphosphate <=> Adenine + 5-Phospho-alpha-D-ribose 1-diphosphate (R00190, EC 2.4.2.7). Catalysed by adenine phosphoribosyltransferase: Aprt.
Adenosine <=> AMP. ATP + Adenosine <=> ADP + AMP (R00185, EC 2.7.1.20). Catalysed by adenosine kinase: Adk2 (132913455), 132915176.
Adenosine <=> Adenine. Adenosine + Orthophosphate <=> Adenine + alpha-D-Ribose 1-phosphate (R01561, EC 2.4.2.1). Catalysed by purine-nucleoside phosphorylase: 132908525.
Xanthosine 5'-phosphate => Xanthosine. Xanthosine 5'-phosphate + H2O <=> Xanthosine + Orthophosphate (R02719, EC 3.1.3.5). Catalysed by 5'-nucleotidase: Nt5b; 5'-nucleotidase: 132913350.
Xanthosine <=> Xanthine. Xanthosine + Orthophosphate <=> Xanthine + alpha-D-Ribose 1-phosphate (R02297, EC 2.4.2.1). Catalysed by purine-nucleoside phosphorylase: 132908525.
P1,P4-Bis(5'-adenosyl)tetraphosphate => ATP. P1,P4-Bis(5'-adenosyl)tetraphosphate + H2O <=> ATP + AMP (R00184, EC 3.6.1.17). Catalysed by bis(5'-nucleosidyl)-tetraphosphatase: Apf (132910889).
ATP => ADP. ATP + H2O <=> ADP + Orthophosphate (R00086, EC 3.6.1.15). Catalysed by nucleoside-triphosphatase: 132915165.
ATP => 3',5'-Cyclic AMP. ATP <=> 3',5'-Cyclic AMP + Diphosphate (R00089, EC 4.6.1.1). Catalysed by adenylate cyclase 2: Adcy2 (132905830); adenylate cyclase 3: Ac3 (132906654); adenylate cyclase 5: 132914713; adenylate cyclase 8: Adcy8 (132908902); adenylate cyclase 9: Ac13E (132907230); adenylate cyclase 10: 132906111.
3',5'-Cyclic AMP => AMP. 3',5'-Cyclic AMP + H2O <=> AMP (R00191, EC 3.1.4.17, 3.1.4.53). Catalysed by cAMP-specific phosphodiesterase 4: dnc (132914583); dual 3',5'-cyclic-AMP and -GMP phosphodiesterase 11: 132908868; calcium/calmodulin-dependent 3',5'-cyclic nucleotide phosphodiesterase: 132910276; cGMP-dependent 3',5'-cyclic phosphodiesterase: 132912266; high affinity cAMP-specific and IBMX-insensitive 3',5'-cyclic phosphodiesterase 8: Pde8 (132907820).
GMP => IMP. IMP + Ammonia + NADP+ <=> GMP + NADPH + H+ (R01134, EC 1.7.1.7). Catalysed by GMP reductase: 132907015.
GDP => GMP. GDP + H2O <=> GMP + Orthophosphate (R00328, EC 3.6.1.6). Catalysed by ectonucleoside triphosphate diphosphohydrolase 5/6: 132914560; soluble calcium-activated nucleotidase 1: 132907364.
dGTP => dGMP. dGTP + H2O <=> dGMP + Diphosphate (R01855, EC 3.6.1.-). Catalysed by XTP/dITP diphosphohydrolase: 132911238.
dGMP <=> Deoxyguanosine. dGMP + H2O <=> Deoxyguanosine + Orthophosphate (R01968, EC 3.1.3.5, 3.1.3.89). Catalysed by 5'-nucleotidase: Nt5b; 5'-deoxynucleotidase: 132906003; 5'-nucleotidase: 132913350.
Deoxyguanosine <=> dGMP. ATP + Deoxyguanosine <=> ADP + dGMP (R01967, EC 2.7.1.145). Catalysed by deoxynucleoside kinase: dnk.
dGMP <=> dGDP. ATP + dGMP <=> ADP + dGDP (R02090, EC 2.7.4.8). Catalysed by guanylate kinase: 132913063.
N6-Succino-2-amino-2'-deoxyadenylate => dZMP. N6-Succino-2-amino-2'-deoxyadenylate <=> dZMP + Fumarate (R12851, EC 4.3.2.2). Catalysed by adenylosuccinate lyase: Adsl.
dZMP => dZDP. dZMP + ATP <=> dZDP + ADP (R12852, EC 2.7.4.8). Catalysed by guanylate kinase: 132913063.
dZDP => dZTP. dZDP + ATP <=> dZTP + ADP (R12853, EC 2.7.4.6). Catalysed by nucleoside-diphosphate kinase: 132904850, nmdyn-D7, awd.
Deoxyguanosine <=> Guanine. Deoxyguanosine + Orthophosphate <=> Guanine + 2-Deoxy-D-ribose 1-phosphate (R01969, EC 2.4.2.1). Catalysed by purine-nucleoside phosphorylase: 132908525.
Guanosine 3'-diphosphate 5'-triphosphate <=> Guanosine 3',5'-bis(diphosphate). Guanosine 3'-diphosphate 5'-triphosphate + H2O <=> Guanosine 3',5'-bis(diphosphate) + Orthophosphate (R03409, EC 3.6.1.11). Catalysed by exopolyphosphatase: pn (132916665).
GTP => 3',5'-Cyclic GMP. GTP <=> 3',5'-Cyclic GMP + Diphosphate (R00434, EC 4.6.1.1, 4.6.1.2). Catalysed by guanylate cyclase, other: 132904778, Gyc88E (132905340), 132906063; adenylate cyclase 2: Adcy2; adenylate cyclase 3: Ac3; adenylate cyclase 5: 132914713; adenylate cyclase 8: Adcy8; adenylate cyclase 9: Ac13E; adenylate cyclase 10: 132906111; guanylate cyclase soluble subunit alpha: Gycalpha99B (132915004); guanylate cyclase soluble subunit beta: Gycbeta100B (132908756); guanylate cyclase 2F: 132908632; atrial natriuretic peptide receptor 1: 132912020, 132914334.
3',5'-Cyclic GMP => GMP. 3',5'-Cyclic GMP + H2O <=> GMP (R01234, EC 3.1.4.17, 3.1.4.35). Catalysed by dual 3',5'-cyclic-AMP and -GMP phosphodiesterase 11: 132908868; calcium/calmodulin-dependent 3',5'-cyclic nucleotide phosphodiesterase: 132910276; retinal rod rhodopsin-sensitive cGMP 3',5'-cyclic phosphodiesterase subunit delta: PrBP (132913740); high affinity cGMP-specific 3',5'-cyclic phosphodiesterase 9: Pde9 (132916113); cGMP-specific 3',5'-cyclic phosphodiesterase, invertebrate: Pde6 (132911939); cGMP-dependent 3',5'-cyclic phosphodiesterase: 132912266.
GTP => P1,P4-Bis(5'-guanosyl) tetraphosphate. P1,P4-Bis(5'-guanosyl) tetraphosphate + H2O <=> GTP + GMP (R01232, EC 3.6.1.17). Catalysed by bis(5'-nucleosidyl)-tetraphosphatase: Apf.
IDP <=> ITP. ATP + IDP <=> ADP + ITP (R00722, EC 2.7.4.6). Catalysed by nucleoside-diphosphate kinase: 132904850, nmdyn-D7, awd.
ITP => IMP. ITP + H2O <=> IMP + Diphosphate (R00720, EC 3.6.1.66). Catalysed by XTP/dITP diphosphohydrolase: 132911238.
IDP => IMP. IDP + H2O <=> IMP + Orthophosphate (R00961, EC 3.6.1.6). Catalysed by ectonucleoside triphosphate diphosphohydrolase 5/6: 132914560; soluble calcium-activated nucleotidase 1: 132907364.
ADP-ribose => D-Ribose 5-phosphate. ADP-ribose + H2O <=> AMP + D-Ribose 5-phosphate (R01054, EC 3.6.1.13). Catalysed by ADP-ribose diphosphatase: 132908342.
alpha-D-Ribose 1-phosphate <=> D-Ribose 5-phosphate (R01057, EC 5.4.2.2, 5.4.2.7). Catalysed by phosphoglucomutase: Pgm1 (132911760); phosphoglucomutase / phosphopentomutase: Pgm2a (132910717).
P1,P4-Bis(5'-xanthosyl) tetraphosphate => XTP. P1,P4-Bis(5'-xanthosyl) tetraphosphate + H2O <=> XTP + Xanthosine 5'-phosphate (R02805, EC 3.6.1.17). Catalysed by bis(5'-nucleosidyl)-tetraphosphatase: Apf.
XTP => Xanthosine 5'-phosphate. XTP + H2O <=> Xanthosine 5'-phosphate + Diphosphate (R02720, EC 3.6.1.66). Catalysed by XTP/dITP diphosphohydrolase: 132911238.
dIDP <=> dITP. ATP + dIDP <=> ADP + dITP (R03530, EC 2.7.4.6). Catalysed by nucleoside-diphosphate kinase: 132904850, nmdyn-D7, awd.
dITP => 2'-Deoxyinosine 5'-phosphate. dITP + H2O <=> 2'-Deoxyinosine 5'-phosphate + Diphosphate (R03531, EC 3.6.1.66). Catalysed by XTP/dITP diphosphohydrolase: 132911238.
Sulfate => Adenylyl sulfate. ATP + Sulfate <=> Diphosphate + Adenylyl sulfate (R00529, EC 2.7.7.4). Catalysed by 3'-phosphoadenosine 5'-phosphosulfate synthase: Papss (132909237), 132914556.
Adenylyl sulfate => 3'-Phosphoadenylyl sulfate. ATP + Adenylyl sulfate <=> ADP + 3'-Phosphoadenylyl sulfate (R00509, EC 2.7.1.25). Catalysed by 3'-phosphoadenosine 5'-phosphosulfate synthase: Papss, 132914556.

The pathway described above: Purine metabolism - Bombus pascuorum (common carder bee)
KEGG pathway bpas00230
Class: Metabolism > Nucleotide metabolism

Modules complete in this genome
De novo purine biosynthesis, PRPP + glutamine => IMP (M00048)
Adenine ribonucleotide biosynthesis, IMP => ADP,ATP (M00049)
Guanine ribonucleotide biosynthesis, IMP => GDP,GTP (M00050)
Deoxyribonucleotide biosynthesis, ADP/GDP/CDP/UDP => dATP/dGTP/dCTP/dUTP (M00053)
PRPP biosynthesis, ribose-5P => PRPP (M00005)
Guanine ribonucleotide degradation, GMP => Urate (M00959)
Adenine ribonucleotide degradation, AMP => Urate (M00958)
